superpathway of pyrimidine ribonucleosides salvage

Organism: Sphagnum fallax
Source: SfallaxCyc enzyme list, placed on PMN pathways by enzyme name (computationally predicted pathway/genome database)

Reaction steps:
[pyrimidine ribonucleosides salvage II]
1. H+ + H2O + cytidine => uridine + ammonium (EC 3.5.4.5; CYTIDEAM2-RXN)
   enzyme: cytidine deaminase, encoded by Sphfalx03G099500
2. uridine + H2O => D-ribofuranose + uracil (EC 3.2.2.3; URIDINE-NUCLEOSIDASE-RXN)
   enzyme: uridine nucleosidase, encoded by Sphfalx07G076200
[pyrimidine nucleobases salvage I]
3. 5-phospho-α-D-ribose 1-diphosphate + uracil => diphosphate + UMP (EC 2.4.2.9; URACIL-PRIBOSYLTRANS-RXN)
   enzyme: uracil phosphoribosyltransferase, encoded by Sphfalx01G005700, Sphfalx13G084600, Sphfalx18G052900, Sphfalx04G126400
[pyrimidine ribonucleosides salvage I]
4. uridine + ATP => H+ + UMP + ADP (EC 2.7.1.48; URIDINEKIN-RXN)
   enzyme: uridine kinase, encoded by Sphfalx13G084600, Sphfalx08G108300, Sphfalx18G046800, Sphfalx18G052900, Sphfalx04G126400
   follows step 1
5. cytidine + ATP => CMP + ADP + H+ (EC 2.7.1.48, 2.7.1.213; CYTIKIN-RXN)
   enzyme: cytidine kinase, encoded by Sphfalx16G022000
[UTP and CTP de novo biosynthesis]
6. ATP + UMP => ADP + UDP (EC 2.7.4.22, 2.7.4.14; RXN-12002)
   enzyme: UMP kinase, encoded by Sphfalx01G071900, Sphfalx08G116900, Sphfalx08G133500, Sphfalx09G005400, Sphfalx11G070000
7. ATP + UDP => ADP + UTP (EC 2.7.4.6; UDPKIN-RXN)
   no enzyme is linked to this step in the database
8. ATP + UTP + L-glutamine + H2O => 2 H+ + ADP + phosphate + CTP + L-glutamate (EC 6.3.4.2; CTPSYN-RXN)
   enzyme: CTP synthetase, encoded by Sphfalx01G062700, Sphfalx05G026400
[CMP phosphorylation]
9. ATP + CMP <=> ADP + CDP (EC 2.7.4.14, 2.7.4.25; RXN-11832)
   enzyme: CMP kinase, encoded by Sphfalx01G071900, Sphfalx08G116900, Sphfalx08G133500, Sphfalx09G005400
10. ATP + CDP => ADP + CTP (EC 2.7.4.6; CDPKIN-RXN)
   no enzyme is linked to this step in the database

Genes (16): Sphfalx03G099500, Sphfalx07G076200, Sphfalx01G005700, Sphfalx13G084600, Sphfalx18G052900, Sphfalx04G126400, Sphfalx08G108300, Sphfalx18G046800, Sphfalx16G022000, Sphfalx01G071900, Sphfalx08G116900, Sphfalx08G133500, Sphfalx09G005400, Sphfalx11G070000, Sphfalx01G062700, Sphfalx05G026400

Identifier: PWY-7196
Pathway class: Pyrimidine Nucleotide Salvage
Sub-pathways: CMP phosphorylation; UTP and CTP de novo biosynthesis; pyrimidine nucleobases salvage I; pyrimidine ribonucleosides salvage I; pyrimidine ribonucleosides salvage II
Linked pathways: cytidine -> transport
Evidence in the reference record: computational

Summary (from the reference record of this pathway):
General Background The essential ribonucleoside triphosphates (UTP and CTP) can be synthesized either de novo (see superpathway of pyrimidine ribonucleotides de novo biosynthesis) or by utilizing free pyrimidine bases (uracil and cytosine) or their nucleosides (uridine and cytidine) by importing them from the environment. Both free bases and nucleosides can be imported into the cell by specialized transporters [PMID 8982282, 22616996, 22857534]. On the other hand, nucleotides (which are phosphorylated) can not be imported due to their negative charge, and thus can not be salvaged from the environment. Salvage is very important for many types of organisms and cells. Studies with the plant Arabidopsis thaliana showed that uracil salvage is necessary for early development [PMID 19563437] and that uridine salvage plays a crucial role in photoassimilate allocation and partioning [PMID 21828290]. The inability to salvage uracil caused a light-dependent dramatic pale-green to albino phenotype, dwarfism and the inability to produce viable progeny in loss-of-function mutants [PMID 19563437]. In mammals it is generally accepted that only the liver and kidney maintain de novo pyrimidine and purine synthesis, and supply other tissues and organs, including the brain, with pyrimidine nucleosides (mainly uridine) and purine nucleosides and bases for nucleotide synthesis [PMID 11782482, 15772079, 16769123]. Any of the pyrimidine bases and pyrimidine nucleosides can in theory serve as a total source of pyrimidine for ribonucleoside triphosphates biosynthesis (and subsequently for deoxyribonucleoside triphosphates synthesis). It is well documented that yeast prefer to salvage nucleobases, while animals prefer the salvage of nucleosides. About This Pathway This superpathway combines multiple routes in which some organisms (including bacteria, yeast and plants) can salvage the pyrimidine ribonucleosides cytidine and uridine and convert them to the ribonucleotide UMP, which can serve as a precursor for the synthesis of all other pyrimidine nucleotides. Since most of the salvage enzymes have higher activity with uridine, most of the available cytidine is coverted to uridine by cytidine deaminase, EC 3.5.4.5, cytidine deaminase. Uridine is then converted to UMP in one of two routes. In the first route, this transformation is achieved in a single step by the enzyme uridine kinase (EC 2.7.1.48). In most organisms this enzyme is also active with cytidine, and thus can form CMP as well (although this has not been shown yet for the plant enzymes). In the second route, uridine is first hydrolyzed to the nucleobase uracil by uridine nucleosidase (EC 3.2.2.3), and the nucleobase is phosphoribosylated to UMP by the enzyme uracil phosphoribosyltransferase (EC 2.4.2.9). Mammals have not been included in this superpathway, since they do not have the enzyme uridine nucleosidase and thus can not convert uridine to uracil. They do utilize a nucleoside kinase-based pathway (see pyrimidine nucleobases salvage I).
